UDP-N-acetyl-alpha-D-glucosamine biosynthesis in Halobacillus halophilus DSM 2266

Class: Nucleotide-sugar biosynthesis. Proteins placed by automatic annotation (unreviewed entries).

Sub-pathway: UDP-N-acetyl-alpha-D-glucosamine from N-acetyl-alpha-D-glucosamine 1-phosphate
Step 1 of 1: UDP-N-acetylglucosamine diphosphorylase (EC 2.7.7.23); glucosamine-1-phosphate N-acetyltransferase (EC 2.3.1.157). Genes: gcaD (HBHAL_1065, I0JH31)
  N-acetyl-alpha-D-glucosamine 1-phosphate + UTP + H(+) = UDP-N-acetyl-alpha-D-glucosamine + diphosphate [RHEA:13509]
  alpha-D-glucosamine 1-phosphate + acetyl-CoA = N-acetyl-alpha-D-glucosamine 1-phosphate + CoA + H(+) [RHEA:13725]
